Organism: Davidia involucrata
Source: MapMan bin assignment (PLAZA 5.0)

Genes assigned to this bin (1):
- Dinv06277

MapMan bin: Protein modification > lipidation > glycophosphatidylinositol (GPI) anchor addition > GPI transamidase complex > component PIG-K
Identifier: 18.3.4.2.1
Parent bin: Protein modification > lipidation > glycophosphatidylinositol (GPI) anchor addition > GPI transamidase complex
